Organism: Mus musculus (translated from human by orthology)
Evidence: text mining, prediction, high-throughput screens or automatic expansion of pathway diagrams; not curated as such by hand

Text-mined or predicted regulation:
1. E2f4 (Transcription factor E2F4) regulates transcription of [this gene product] [HTRIdb, PAZAR, DoRothEA confidence D; PMID 17531812]
2. Transcription factors without a cited paper, each regulates transcription of [this gene product]: Cebpa, Egr1, Esr1, Ets1, Fos, Foxa1, Gata3, Hnf4a, Mitf, Runx1, Tp53 [PAZAR, DoRothEA confidence D]; Mybl2, Nr4a1, Satb1 [ReMap, DoRothEA confidence D]

Target: Slc35e3
Identifier: Q6PGC7
Protein name: Solute carrier family 35 member E3